EMBL GEMs Echinicola vietnamensis DSM 17526: Methionine Metabolism
Organism: Echinicola vietnamensis DSM 17526
19 reactions and 15 genes.
The model file names no subsystems; reactions are grouped by the subsystem or pathway that their identifiers have in BiGG, VMH, KEGG or MetaCyc, so a group may be only a fragment of its pathway.

1. Homoserine O trans acetylase (HSERTA), EC 2.3.1.31
   Acetyl-CoA + L-Homoserine <-> Coenzyme A + O Acetyl L homoserine  (cytosol)
   Genes: WP_015267055.1

2. O acetylhomoserine  thiol  lyase (AHSERL2), EC 2.5.1.49
   Hydrogen sulfide + O Acetyl L homoserine -> Acetate + H+ + L-Homocysteine  (cytosol)
   Genes: WP_015265892.1 or WP_015267176.1

3. Adenosylhomocysteinase (AHCi), EC 3.3.1.1
   S-Adenosyl-L-homocysteine + H2O <-> Adenosine + L-Homocysteine  (cytosol)
   Genes: WP_015266233.1

4. Cystathionine beta synthase (CYSTS), EC 4.2.1.22
   L-Homocysteine + L-Serine -> L-Cystathionine + H2O  (cytosol)
   Genes: WP_015268349.1

5. Cystathionine g lyase (CYSTGL), EC 4.4.1.1
   L-Cystathionine + H2O -> 2-Oxobutanoate + L-Cysteine + Ammonium  (cytosol)
   Genes: WP_015265892.1

6. Metb1 (METB1), EC 2.5.1.48
   L-Cysteine + O Acetyl L homoserine -> Acetate + L-Cystathionine + H+  (cytosol)
   Genes: WP_015265892.1

7. O-succinylhomoserine lyase (L-cysteine) (SHSL1), EC 2.5.1.48
   L-Cysteine + O-Succinyl-L-homoserine -> L-Cystathionine + H+ + Succinate  (cytosol)
   Genes: WP_015265892.1 or (WP_015265892.1 and WP_015266089.1)

8. Methionine synthase (METS), EC 2.1.1.13
   5-Methyltetrahydrofolate + L-Homocysteine -> H+ + L-Methionine + 5,6,7,8-Tetrahydrofolate  (cytosol)
   Genes: WP_015266354.1 or WP_015267398.1

9. Methionine adenosyltransferase (METAT), EC 2.5.1.6
   ATP + H2O + L-Methionine -> S-Adenosyl-L-methionine + Phosphate + Diphosphate  (cytosol)
   Genes: WP_015264537.1

10. Cytosine 5 methyltransferase (CYTOM), EC 2.1.1.37
   S-Adenosyl-L-methionine + Cytosine <-> S-Adenosyl-L-homocysteine + H+ + 5-Methylcytosine  (cytosol)

11. Methionine g lyase (METGL), EC 4.4.1.11
   H2O + L-Methionine -> 2-Oxobutanoate + Ammonium + Methanethiol  (cytosol)
   Genes: WP_015266089.1

12. Methionine oxidation (spontaneous) (METOX1s)
   Hydrogen peroxide + L-Methionine -> H2O + L-Methionine Sulfoxide  (cytosol)
   Genes: none (spontaneous)

13. L-methionine-S-oxide reductase (METSOXR1), EC 1.8.4.14
   L-Methionine Sulfoxide + Reduced thioredoxin -> H2O + L-Methionine + Oxidized thioredoxin  (cytosol)
   Genes: WP_015267673.1 or (WP_015264494.1 and WP_015267363.1) or (WP_015264494.1 and WP_015267673.1) or (WP_015265832.1 and WP_015267673.1)

14. Methionine oxidation 2 (spontaneous) (METOX2s)
   Hydrogen peroxide + L-Methionine -> H2O + L-methionine-R-sulfoxide  (cytosol)
   Genes: none (spontaneous)

15. L-methionine-R-sulfoxide reductase (METSOXR2), EC 1.8.4.14
   L-methionine-R-sulfoxide + Reduced thioredoxin -> H2O + L-Methionine + Oxidized thioredoxin  (cytosol)
   Genes: WP_015267674.1 or (WP_015264494.1 and WP_015265094.1) or (WP_015264494.1 and WP_015267674.1) or (WP_015265094.1 and WP_015265832.1) or (WP_015265832.1 and WP_015267674.1)

16. METS (METS_1), EC 2.1.1.13
   5-Methyltetrahydrofolate + L-Homocysteine -> L-Methionine + 5,6,7,8-Tetrahydrofolate  (cytosol)
   Genes: WP_015266354.1 or WP_015267398.1

17. Homoserine O-succinyltransferase (HSST), EC 2.3.1.46
   L-Homoserine + Succinyl-CoA -> Coenzyme A + O-Succinyl-L-homoserine  (cytosol)

18. O-succinylhomoserine lyase (H2S) (SHSL2r), EC 2.5.1.48
   Hydrogen sulfide + O-Succinyl-L-homoserine -> H+ + L-Homocysteine + Succinate  (cytosol)
   Genes: WP_015265892.1

19. O succinylhomoserine lyase  elimination   reversible (SHSL4r), EC 4.2.99.9
   H2O + O-Succinyl-L-homoserine -> 2-Oxobutanoate + H+ + Ammonium + Succinate  (cytosol)
   Genes: WP_015265892.1 or (WP_015265892.1 and WP_015266089.1)